AGORA2 Enterococcus faecium ERR2221310: Glutamate metabolism
Organism: Enterococcus faecium ERR2221310
4 reactions and 4 genes.

1. glutamate racemase, EC 5.1.1.3
   D-Glutamate ⇌ L-glutamate  (cytosol)
   Genes: ERR2221310.contigs.RAST.CDS.514

2. Glutamine Synthetase, EC 6.3.1.2
   ATP + L-glutamate + Ammonium → ADP + L-glutamine + H+ + phosphate  (cytosol)
   Genes: ERR2221310.contigs.RAST.CDS.2229

3. glutaminase, EC 1.4.1.13, 1.4.7.1, 3.5.1.2, 3.5.1.38, 4.3.3.6, 6.3.4.2, 6.3.5.2, 6.3.5.4, 6.3.5.5
   L-glutamine + H2O → L-glutamate + Ammonium  (cytosol)
   Genes: ERR2221310.contigs.RAST.CDS.913

4. glutamate dehydrogenase (NADP), EC 1.4.1.4
   L-glutamate + H2O + NADP+ ⇌ 2-Oxoglutarate + H+ + NADPH + Ammonium  (cytosol)
   Genes: ERR2221310.contigs.RAST.CDS.832